Organism: Tarenaya hassleriana
Source: PlantRegMap
Method: promoter motif matches that lie in conserved elements or pass the FunTFBS conservation filter

Targets with a functional binding site (FunTFBS) (246):
LOC104798512, LOC104798647, LOC104798945, LOC104798953, LOC104799189, LOC104799290, LOC104799376, LOC104799542, LOC104799621, LOC104799782, LOC104799787, LOC104799828, LOC104799971, LOC104799999, LOC104800213, LOC104800230, LOC104800297, LOC104800558, LOC104800644, LOC104800779, LOC104800906, LOC104800907, LOC104801019, LOC104801065, LOC104801075,
LOC104801178, LOC104801209, LOC104801212, LOC104801288, LOC104801325, LOC104801343, LOC104801392, LOC104801409, LOC104801474, LOC104801534, LOC104801636, LOC104801800, LOC104801850, LOC104801888, LOC104802002, LOC104802212, LOC104802271, LOC104802274, LOC104802276, LOC104802321, LOC104802322, LOC104802359, LOC104802457, LOC104802714, LOC104802716,
LOC104802727, LOC104802866, LOC104802990, LOC104803200, LOC104803607, LOC104803786, LOC104803831, LOC104803895, LOC104803899, LOC104804103, LOC104804273, LOC104804329, LOC104804457, LOC104804586, LOC104804908, LOC104804938, LOC104804995, LOC104805007, LOC104805322, LOC104805344, LOC104805648, LOC104805794, LOC104806115, LOC104806697, LOC104806766,
LOC104806777, LOC104806829, LOC104806999, LOC104807029, LOC104807348, LOC104807420, LOC104807448, LOC104807449, LOC104807711, LOC104807806, LOC104808014, LOC104808256, LOC104808324, LOC104808362, LOC104808384, LOC104808535, LOC104808558, LOC104808568, LOC104808597, LOC104808713, LOC104808815, LOC104809024, LOC104809076, LOC104809569, LOC104809612,
LOC104809701, LOC104809738, LOC104809952, LOC104809956, LOC104810046, LOC104810083, LOC104810181, LOC104810597, LOC104810767, LOC104810821, LOC104810864, LOC104811230, LOC104811521, LOC104811615, LOC104811694, LOC104811695, LOC104811804, LOC104811855, LOC104811902, LOC104812070, LOC104812116, LOC104812397, LOC104812545, LOC104812617, LOC104812649,
LOC104812911, LOC104813061, LOC104813120, LOC104813339, LOC104813352, LOC104813368, LOC104813385, LOC104813392, LOC104813426, LOC104813509, LOC104813780, LOC104813944, LOC104814072, LOC104814268, LOC104814295, LOC104814374, LOC104814425, LOC104814532, LOC104814579, LOC104814610, LOC104814613, LOC104814846, LOC104815365, LOC104815381, LOC104815410,
LOC104816018, LOC104816038, LOC104816195, LOC104816271, LOC104816551, LOC104816574, LOC104816601, LOC104817195, LOC104817197, LOC104817202, LOC104817462, LOC104817488, LOC104817853, LOC104818071, LOC104818120, LOC104818192, LOC104818285, LOC104818332, LOC104818354, LOC104818445, LOC104818505, LOC104818678, LOC104818788, LOC104819171, LOC104819744,
LOC104819764, LOC104819835, LOC104819942, LOC104820012, LOC104820080, LOC104820155, LOC104820201, LOC104820391, LOC104820450, LOC104820512, LOC104820626, LOC104820638, LOC104820981, LOC104821006, LOC104821028, LOC104821036, LOC104821157, LOC104821288, LOC104821522, LOC104821598, LOC104821625, LOC104821822, LOC104821976, LOC104822037, LOC104822041,
LOC104822069, LOC104822072, LOC104822637, LOC104822649, LOC104822774, LOC104822827, LOC104822973, LOC104823081, LOC104823192, LOC104823257, LOC104823420, LOC104823426, LOC104823578, LOC104823692, LOC104823848, LOC104824375, LOC104824608, LOC104824752, LOC104824871, LOC104824872, LOC104824894, LOC104824936, LOC104825185, LOC104825307, LOC104825308,
LOC104825772, LOC104825857, LOC104825957, LOC104825977, LOC104825978, LOC104826085, LOC104826086, LOC104826902, LOC104826907, LOC104827052, LOC104827053, LOC104827056, LOC104827077, LOC104827164, LOC104827252, LOC104827405, LOC104827465, TRNAE-CUC, TRNAI-AAU, TRNAK-CUU, TRNAT-AGU

Targets with a motif in a conserved element (806):
LOC104798377, LOC104798400, LOC104798472, LOC104798522, LOC104798540, LOC104798558, LOC104798572, LOC104798594, LOC104798618, LOC104798675, LOC104798677, LOC104798688, LOC104798690, LOC104798781, LOC104798831, LOC104798887, LOC104798933, LOC104798950, LOC104798974, LOC104799035, LOC104799127, LOC104799148, LOC104799167, LOC104799171, LOC104799196,
LOC104799251, LOC104799310, LOC104799387, LOC104799460, LOC104799465, LOC104799468, LOC104799498, LOC104799509, LOC104799540, LOC104799561, LOC104799616, LOC104799691, LOC104799697, LOC104799698, LOC104799731, LOC104799751, LOC104799870, LOC104800020, LOC104800069, LOC104800086, LOC104800094, LOC104800095, LOC104800110, LOC104800115, LOC104800128,
LOC104800170, LOC104800209, LOC104800260, LOC104800329, LOC104800422, LOC104800423, LOC104800465, LOC104800478, LOC104800526, LOC104800755, LOC104800768, LOC104800818, LOC104800836, LOC104800852, LOC104800913, LOC104800914, LOC104800974, LOC104800975, LOC104800979, LOC104800992, LOC104800996, LOC104801154, LOC104801159, LOC104801168, LOC104801195,
LOC104801229, LOC104801266, LOC104801312, LOC104801337, LOC104801339, LOC104801380, LOC104801450, LOC104801458, LOC104801571, LOC104801613, LOC104801617, LOC104801634, LOC104801638, LOC104801700, LOC104801732, LOC104801766, LOC104802083, LOC104802086, LOC104802153, LOC104802163, LOC104802194, LOC104802261, LOC104802269, LOC104802301, LOC104802307,
LOC104802372, LOC104802376, LOC104802393, LOC104802443, LOC104802444, LOC104802482, LOC104802506, LOC104802565, LOC104802588, LOC104802603, LOC104802607, LOC104802630, LOC104802639, LOC104802709, LOC104802742, LOC104802761, LOC104802771, LOC104802779, LOC104802796, LOC104802806, LOC104802831, LOC104802833, LOC104802843, LOC104802873, LOC104802916,
LOC104802967, LOC104803044, LOC104803061, LOC104803072, LOC104803090, LOC104803140, LOC104803214, LOC104803216, LOC104803328, LOC104803330, LOC104803504, LOC104803523, LOC104803571, LOC104803575, LOC104803581, LOC104803585, LOC104803762, LOC104803837, LOC104803864, LOC104803866, LOC104803872, LOC104803965, LOC104803975, LOC104804010, LOC104804079,
LOC104804081, LOC104804095, LOC104804100, LOC104804128, LOC104804140, LOC104804180, LOC104804183, LOC104804186, LOC104804257, LOC104804365, LOC104804379, LOC104804388, LOC104804433, LOC104804468, LOC104804515, LOC104804538, LOC104804554, LOC104804561, LOC104804582, LOC104804589, LOC104804696, LOC104804747, LOC104804749, LOC104804789, LOC104804811,
LOC104804821, LOC104804875, LOC104804936, LOC104804979, LOC104805057, LOC104805058, LOC104805147, LOC104805158, LOC104805177, LOC104805206, LOC104805227, LOC104805276, LOC104805293, LOC104805316, LOC104805329, LOC104805336, LOC104805345, LOC104805368, LOC104805419, LOC104805467, LOC104805469, LOC104805470, LOC104805526, LOC104805555, LOC104805824,
LOC104805870, LOC104805872, LOC104805917, LOC104805934, LOC104805943, LOC104805949, LOC104805951, LOC104805952, LOC104805974, LOC104805984, LOC104806112, LOC104806155, LOC104806194, LOC104806195, LOC104806197, LOC104806203, LOC104806204, LOC104806296, LOC104806507, LOC104806538, LOC104806639, LOC104806662, LOC104806700, LOC104806727, LOC104806748,
LOC104806749, LOC104806875, LOC104806946, LOC104806948, LOC104807012, LOC104807030, LOC104807031, LOC104807109, LOC104807261, LOC104807277, LOC104807300, LOC104807330, LOC104807341, LOC104807363, LOC104807365, LOC104807393, LOC104807394, LOC104807397, LOC104807399, LOC104807423, LOC104807433, LOC104807494, LOC104807501, LOC104807526, LOC104807553,
LOC104807587, LOC104807596, LOC104807599, LOC104807623, LOC104807660, LOC104807838, LOC104807894, LOC104807940, LOC104808023, LOC104808060, LOC104808092, LOC104808095, LOC104808097, LOC104808134, LOC104808192, LOC104808204, LOC104808226, LOC104808296, LOC104808350, LOC104808357, LOC104808428, LOC104808471, LOC104808539, LOC104808560, LOC104808641,
LOC104808722, LOC104808725, LOC104808728, LOC104808802, LOC104808828, LOC104808905, LOC104808932, LOC104809023, LOC104809056, LOC104809072, LOC104809173, LOC104809305, LOC104809308, LOC104809318, LOC104809321, LOC104809322, LOC104809326, LOC104809357, LOC104809395, LOC104809412, LOC104809418, LOC104809433, LOC104809571, LOC104809625, LOC104809646,
LOC104809669, LOC104809679, LOC104809720, LOC104809755, LOC104809758, LOC104809796, LOC104809843, LOC104809859, LOC104809967, LOC104809973, LOC104810028, LOC104810142, LOC104810222, LOC104810271, LOC104810302, LOC104810314, LOC104810322, LOC104810329, LOC104810346, LOC104810365, LOC104810375, LOC104810398, LOC104810462, LOC104810508, LOC104810535,
LOC104810542, LOC104810572, LOC104810634, LOC104810810, LOC104810848, LOC104810861, LOC104810890, LOC104810925, LOC104810926, LOC104810947, LOC104810973, LOC104810974, LOC104811050, LOC104811064, LOC104811099, LOC104811190, LOC104811235, LOC104811247, LOC104811267, LOC104811389, LOC104811451, LOC104811605, LOC104811613, LOC104811620, LOC104811627,
LOC104811639, LOC104811642, LOC104811654, LOC104811708, LOC104811720, LOC104811833, LOC104811834, LOC104811850, LOC104811874, LOC104811875, LOC104811894, LOC104811908, LOC104811925, LOC104811977, LOC104811985, LOC104812006, LOC104812052, LOC104812059, LOC104812100, LOC104812129, LOC104812141, LOC104812144, LOC104812171, LOC104812188, LOC104812225,
LOC104812233, LOC104812278, LOC104812294, LOC104812317, LOC104812342, LOC104812351, LOC104812389, LOC104812396, LOC104812409, LOC104812410, LOC104812489, LOC104812557, LOC104812562, LOC104812573, LOC104812640, LOC104812644, LOC104812666, LOC104812694, LOC104812732, LOC104812737, LOC104812752, LOC104812753, LOC104812765, LOC104812797, LOC104812807,
LOC104812808, LOC104812814, LOC104812856, LOC104812942, LOC104812947, LOC104813066, LOC104813116, LOC104813141, LOC104813257, LOC104813308, LOC104813357, LOC104813361, LOC104813410, LOC104813429, LOC104813464, LOC104813491, LOC104813514, LOC104813525, LOC104813542, LOC104813550, LOC104813619, LOC104813675, LOC104813676, LOC104813735, LOC104813740,
LOC104813826, LOC104813851, LOC104813942, LOC104813969, LOC104813998, LOC104814011, LOC104814090, LOC104814138, LOC104814161, LOC104814204, LOC104814223, LOC104814233, LOC104814247, LOC104814303, LOC104814398, LOC104814422, LOC104814449, LOC104814472, LOC104814498, LOC104814509, LOC104814557, LOC104814572, LOC104814599, LOC104814699, LOC104814704,
LOC104814810, LOC104814820, LOC104814862, LOC104814926, LOC104814958, LOC104815105, LOC104815109, LOC104815126, LOC104815129, LOC104815151, LOC104815235, LOC104815251, LOC104815384, LOC104815437, LOC104815439, LOC104815458, LOC104815475, LOC104815476, LOC104815486, LOC104815510, LOC104815513, LOC104815571, LOC104815573, LOC104815593, LOC104815594,
LOC104815623, LOC104815752, LOC104815768, LOC104815794, LOC104815796, LOC104815832, LOC104815850, LOC104815863, LOC104815935, LOC104815972, LOC104815990, LOC104815997, LOC104816036, LOC104816099, LOC104816105, LOC104816106, LOC104816115, LOC104816151, LOC104816181, LOC104816257, LOC104816332, LOC104816333, LOC104816378, LOC104816383, LOC104816387,
LOC104816536, LOC104816537, LOC104816539, LOC104816566, LOC104816581, LOC104816605, LOC104816803, LOC104816820, LOC104816839, LOC104816944, LOC104817000, LOC104817166, LOC104817180, LOC104817203, LOC104817235, LOC104817254, LOC104817265, LOC104817273, LOC104817402, LOC104817444, LOC104817472, LOC104817492, LOC104817496, LOC104817497, LOC104817524,
LOC104817545, LOC104817601, LOC104817602, LOC104817652, LOC104817720, LOC104817781, LOC104817907, LOC104817933, LOC104817934, LOC104818013, LOC104818015, LOC104818055, LOC104818085, LOC104818100, LOC104818103, LOC104818104, LOC104818174, LOC104818198, LOC104818255, LOC104818296, LOC104818363, LOC104818376, LOC104818436, LOC104818453, LOC104818455,
LOC104818486, LOC104818493, LOC104818509, LOC104818640, LOC104818643, LOC104818860, LOC104818866, LOC104818946, LOC104819003, LOC104819022, LOC104819024, LOC104819064, LOC104819097, LOC104819106, LOC104819180, LOC104819266, LOC104819302, LOC104819410, LOC104819415, LOC104819416, LOC104819509, LOC104819518, LOC104819524, LOC104819540, LOC104819608,
LOC104819620, LOC104819691, LOC104819709, LOC104819742, LOC104819755, LOC104819757, LOC104819783, LOC104819801, LOC104819804, LOC104819843, LOC104819845, LOC104819851, LOC104819852, LOC104819855, LOC104819858, LOC104819874, LOC104819875, LOC104819914, LOC104820006, LOC104820007, LOC104820015, LOC104820134, LOC104820150, LOC104820190, LOC104820191,
LOC104820298, LOC104820302, LOC104820311, LOC104820314, LOC104820393, LOC104820438, LOC104820482, LOC104820581, LOC104820660, LOC104820702, LOC104820746, LOC104820775, LOC104820845, LOC104820847, LOC104820861, LOC104820873, LOC104820875, LOC104820877, LOC104820881, LOC104820911, LOC104820917, LOC104820918, LOC104820926, LOC104820941, LOC104820951,
LOC104820965, LOC104820978, LOC104820991, LOC104821041, LOC104821148, LOC104821152, LOC104821177, LOC104821203, LOC104821245, LOC104821275, LOC104821325, LOC104821334, LOC104821340, LOC104821383, LOC104821397, LOC104821546, LOC104821558, LOC104821561, LOC104821585, LOC104821817, LOC104821906, LOC104822005, LOC104822074, LOC104822078, LOC104822080,
LOC104822116, LOC104822298, LOC104822313, LOC104822346, LOC104822401, LOC104822411, LOC104822456, LOC104822493, LOC104822517, LOC104822595, LOC104822644, LOC104822664, LOC104822720, LOC104822725, LOC104822728, LOC104822781, LOC104822804, LOC104822889, LOC104822951, LOC104823022, LOC104823064, LOC104823077, LOC104823140, LOC104823172, LOC104823182,
LOC104823183, LOC104823222, LOC104823252, LOC104823304, LOC104823311, LOC104823324, LOC104823327, LOC104823449, LOC104823542, LOC104823598, LOC104823621, LOC104823670, LOC104823695, LOC104823696, LOC104823854, LOC104823893, LOC104823932, LOC104823972, LOC104823974, LOC104824037, LOC104824140, LOC104824159, LOC104824318, LOC104824329, LOC104824401,
LOC104824406, LOC104824436, LOC104824463, LOC104824539, LOC104824545, LOC104824560, LOC104824605, LOC104824645, LOC104824668, LOC104824683, LOC104824739, LOC104824857, LOC104824875, LOC104824948, LOC104824995, LOC104825037, LOC104825042, LOC104825060, LOC104825078, LOC104825115, LOC104825158, LOC104825165, LOC104825301, LOC104825515, LOC104825559,
LOC104825610, LOC104825611, LOC104825629, LOC104825656, LOC104825659, LOC104825662, LOC104825729, LOC104825773, LOC104825805, LOC104825837, LOC104825939, LOC104825959, LOC104825963, LOC104825997, LOC104826003, LOC104826004, LOC104826041, LOC104826051, LOC104826066, LOC104826090, LOC104826179, LOC104826214, LOC104826226, LOC104826227, LOC104826257,
LOC104826298, LOC104826390, LOC104826452, LOC104826477, LOC104826589, LOC104826594, LOC104826597, LOC104826604, LOC104826688, LOC104826729, LOC104826838, LOC104826874, LOC104826918, LOC104826923, LOC104826945, LOC104826946, LOC104826985, LOC104827015, LOC104827016, LOC104827018, LOC104827036, LOC104827105, LOC104827121, LOC104827155, LOC104827184,
LOC104827224, LOC104827282, LOC104827294, LOC104827336, LOC104827347, LOC104827367, LOC104827401, LOC104827422, LOC104827448, LOC104827476, LOC104827577, LOC104827623, LOC104827658, LOC104827684, LOC104827689, LOC104827698, LOC104827734, TRNAA-AGC, TRNAF-GAA, TRNAG-CCC, TRNAG-UCC, TRNAI-UAU, TRNAL-CAA, TRNAM-CAU, TRNAN-GUU,
TRNAP-AGG, TRNAP-CGG, TRNAR-ACG, TRNAS-CGA, TRNAS-UGA, TRNAY-GUA

Regulon: LOC104813650 targets
Product: ethylene-responsive transcription factor ERF013
